# Butanoate metabolism - Rana temporaria (common frog)
KEGG pathway rtem00650
Organism: Rana temporaria (common frog) (Eukaryotes > Animals > Amphibians > Anura)
Derived from the reference map by orthology, which does not show that the pathway is active here.
Class: Metabolism > Carbohydrate metabolism

GABA (gamma-Aminobutyrate) shunt (module M00027, complete in this genome):
(1) L-Glutamate => 4-Aminobutanoate. L-Glutamate <=> 4-Aminobutanoate + CO2 (R00261, EC 4.1.1.15). Catalysed by glutamate decarboxylase: GAD2 (120940019), 120940623, GAD1 (120944025).
(2) 4-Aminobutanoate <=> Succinate semialdehyde. 4-Aminobutanoate + 2-Oxoglutarate <=> Succinate semialdehyde + L-Glutamate (R01648, EC 2.6.1.19). Catalysed by 4-aminobutyrate aminotransferase / (S)-3-amino-2-methylpropionate transaminase: ABAT (120943601).
(3) Succinate semialdehyde => Succinate. Succinate semialdehyde + NAD+ + H2O <=> Succinate + NADH + H+ (R00713, EC 1.2.1.24). Catalysed by succinate-semialdehyde dehydrogenase: ALDH5A1 (120940772).

Ketone body biosynthesis, acetyl-CoA => acetoacetate/3-hydroxybutyrate/acetone (module M00088, partly present):
(1) Acetyl-CoA <=> Acetoacetyl-CoA. 2 Acetyl-CoA <=> CoA + Acetoacetyl-CoA (R00238, EC 2.3.1.9). Catalysed by acetyl-CoA C-acetyltransferase: ACAT1 (120929267), ACAT2 (120937575).
(2) Acetoacetyl-CoA + Acetyl-CoA => (S)-3-Hydroxy-3-methylglutaryl-CoA. (S)-3-Hydroxy-3-methylglutaryl-CoA + CoA <=> Acetyl-CoA + H2O + Acetoacetyl-CoA (R01978, EC 2.3.3.10). Catalysed by hydroxymethylglutaryl-CoA synthase: HMGCS1 (120927956).
(3) (S)-3-Hydroxy-3-methylglutaryl-CoA => Acetoacetate + Acetyl-CoA. (S)-3-Hydroxy-3-methylglutaryl-CoA <=> Acetyl-CoA + Acetoacetate (R01360, EC 4.1.3.4). Catalysed by hydroxymethylglutaryl-CoA lyase: 120931567, HMGCLL1 (120936990).
(4) Acetoacetate <=> (R)-3-Hydroxybutanoate. (R)-3-Hydroxybutanoate + NAD+ <=> Acetoacetate + NADH + H+ (R01361, EC 1.1.1.30). Catalysed by 3-hydroxybutyrate dehydrogenase: 120936812, BDH1 (120936813).
(5) From the product of step 3: Acetoacetate => Acetone. Reaction R01366. No gene is listed for this step.

Further reactions:
- Acetoacetate <=> Acetoacetyl-CoA. Succinyl-CoA + Acetoacetate <=> Succinate + Acetoacetyl-CoA (R00410, EC 2.8.3.5). Catalysed by 3-oxoacid CoA-transferase: OXCT1 (120927876).
- Acetoacetate => Acetoacetyl-CoA. ATP + Acetoacetate + CoA <=> AMP + Diphosphate + Acetoacetyl-CoA (R01357, EC 6.2.1.16). Catalysed by acetoacetyl-CoA synthetase: AACS (120935094).
- Butanoyl-CoA => Crotonoyl-CoA. Butanoyl-CoA + FAD <=> FADH2 + Crotonoyl-CoA (R01175, EC 1.3.8.1). Catalysed by butyryl-CoA dehydrogenase: ACADS (120937080).
- Butanoic acid => Butanoyl-CoA. ATP + Butanoic acid + CoA <=> AMP + Diphosphate + Butanoyl-CoA (R01176, EC 6.2.1.2). Catalysed by medium-chain acyl-CoA synthetase: ACSM3 (120943515).
- Crotonoyl-CoA <=> (S)-3-Hydroxybutanoyl-CoA. (S)-3-Hydroxybutanoyl-CoA <=> Crotonoyl-CoA + H2O (R03026, EC 4.2.1.17). Catalysed by enoyl-CoA hydratase: ECHS1 (120909108); enoyl-CoA hydratase / 3-hydroxyacyl-CoA dehydrogenase / 3,2-trans-enoyl-CoA isomerase: EHHADH (120943840); enoyl-CoA hydratase / long-chain 3-hydroxyacyl-CoA dehydrogenase: HADHA (120936094).
- (S)-3-Hydroxybutanoyl-CoA <=> Acetoacetyl-CoA. (S)-3-Hydroxybutanoyl-CoA + NAD+ <=> Acetoacetyl-CoA + NADH + H+ (R01975, EC 1.1.1.35). Catalysed by 3-hydroxyacyl-CoA dehydrogenase: HADH (120917966); enoyl-CoA hydratase / 3-hydroxyacyl-CoA dehydrogenase / 3,2-trans-enoyl-CoA isomerase: EHHADH.
- 2-Oxoglutarate => 2-Hydroxyglutarate. 2-Hydroxyglutarate + FAD <=> 2-Oxoglutarate + FADH2 (R03534, EC 1.1.99.2). Catalysed by 2-hydroxyglutarate dehydrogenase: L2HGDH (120920990).

Modules complete in this genome:
- GABA (gamma-Aminobutyrate) shunt (M00027)
